# Propanoate metabolism - Drosophila hydei
KEGG pathway dhe00640
Organism: Drosophila hydei (Eukaryotes > Animals > Insects > Diptera)
Derived from the reference map by orthology, which does not show that the pathway is active here.
Class: Metabolism > Carbohydrate metabolism

Malonate semialdehyde pathway, propanoyl-CoA => acetyl-CoA (module M00013, complete in this genome):
(1) Propanoyl-CoA <=> Propenoyl-CoA. Electron-transferring flavoprotein + Propanoyl-CoA <=> Reduced electron-transferring flavoprotein + Propenoyl-CoA (R04432, EC 1.3.8.1). Catalysed by butyryl-CoA dehydrogenase: Arc42 (111596695), 111604576. Alternatively: Propanoyl-CoA + Oxygen <=> Propenoyl-CoA + Hydrogen peroxide (R12356, EC 1.3.3.6). Catalysed by acyl-CoA oxidase: Acox3 (111592060), 111592551, Acox57D-p (111593575), 111593576, Acox57D-d (111593583), 111602421, ACOX1 (111605353).
(2) Propenoyl-CoA <=> 3-Hydroxypropionyl-CoA. 3-Hydroxypropionyl-CoA <=> Propenoyl-CoA + H2O (R03045, EC 4.2.1.17). Catalysed by enoyl-CoA hydratase: Echs1 (111595530); enoyl-CoA hydratase / long-chain 3-hydroxyacyl-CoA dehydrogenase: Mtpalpha (111603880).
(3) 3-Hydroxypropionyl-CoA => 3-Hydroxypropanoate. 3-Hydroxypropanoate + CoA <=> 3-Hydroxypropionyl-CoA + H2O (R03158, EC 3.1.2.4). Catalysed by 3-hydroxyisobutyryl-CoA hydrolase: Hibch (111594967).
(4) 3-Hydroxypropanoate <=> 3-Oxopropanoate. 3-Hydroxypropanoate + NAD+ <=> 3-Oxopropanoate + NADH + H+ (R01608, EC 1.1.1.59). Catalysed by 3-hydroxyisobutyrate/3-hydroxypropionate dehydrogenase: 111604074.
(5) 3-Oxopropanoate => Acetyl-CoA. 3-Oxopropanoate + CoA + NAD+ <=> Acetyl-CoA + CO2 + NADH + H+ (R00705, EC 1.2.1.18, 1.2.1.27). Catalysed by malonate-semialdehyde dehydrogenase (acetylating) / methylmalonate-semialdehyde dehydrogenase: 111593651. Alternatively: 3-Oxopropanoate + CoA + NADP+ <=> Acetyl-CoA + CO2 + NADPH + H+ (R00706, EC 1.2.1.18). Catalysed by malonate-semialdehyde dehydrogenase (acetylating) / methylmalonate-semialdehyde dehydrogenase: 111593651.

Further reactions:
- Propanoyl-CoA <=> Propionyladenylate. Propionyladenylate + CoA <=> AMP + Propanoyl-CoA (R00926, EC 6.2.1.1, 6.2.1.17). Catalysed by acetyl-CoA synthetase: AcCoAS (111594356); propionyl-CoA synthetase: 111593356.
- Propionyladenylate <=> Propanoate. ATP + Propanoate <=> Diphosphate + Propionyladenylate (R01354, EC 6.2.1.1, 6.2.1.17). Catalysed by acetyl-CoA synthetase: AcCoAS; propionyl-CoA synthetase: 111593356.
- Thiamin diphosphate + 2-Oxobutanoate => 2-(alpha-Hydroxypropyl)thiamine diphosphate. 2-Oxobutanoate + Thiamin diphosphate <=> 2-(alpha-Hydroxypropyl)thiamine diphosphate + CO2 (R10996, EC 1.2.4.4). Catalysed by 2-oxoisovalerate dehydrogenase E1 component subunit alpha: BckdhA (111603403); 2-oxoisovalerate dehydrogenase E1 component subunit beta: BckdhB (111594685).
- 2-(alpha-Hydroxypropyl)thiamine diphosphate + Enzyme N6-(lipoyl)lysine <=> Enzyme N6-(S-propyldihydrolipoyl)lysine + Thiamin diphosphate (R10997, EC 1.2.4.4). Catalysed by 2-oxoisovalerate dehydrogenase E1 component subunit alpha: BckdhA; 2-oxoisovalerate dehydrogenase E1 component subunit beta: BckdhB.
- Enzyme N6-(S-propyldihydrolipoyl)lysine => Enzyme N6-(dihydrolipoyl)lysine + Propanoyl-CoA. Propanoyl-CoA + Enzyme N6-(dihydrolipoyl)lysine <=> CoA + Enzyme N6-(S-propyldihydrolipoyl)lysine (R10998, EC 2.3.1.168). Catalysed by 2-oxoisovalerate dehydrogenase E2 component (dihydrolipoyl transacylase): Dbct (111598129).
- Enzyme N6-(dihydrolipoyl)lysine => Enzyme N6-(lipoyl)lysine. Enzyme N6-(dihydrolipoyl)lysine + NAD+ <=> Enzyme N6-(lipoyl)lysine + NADH + H+ (R07618, EC 1.8.1.4). Catalysed by dihydrolipoyl dehydrogenase: 111603311.
- beta-Alanine <=> 3-Oxopropanoate. beta-Alanine + 2-Oxoglutarate <=> 3-Oxopropanoate + L-Glutamate (R00908, EC 2.6.1.19). Catalysed by 4-aminobutyrate aminotransferase / (S)-3-amino-2-methylpropionate transaminase: Gabat (111604296).
- Acetyl-CoA => Malonyl-CoA. ATP + Acetyl-CoA + HCO3- <=> ADP + Orthophosphate + Malonyl-CoA (R00742, EC 6.4.1.2). Catalysed by acetyl-CoA carboxylase / biotin carboxylase 1: ACC (111604185).
- (S)-Methylmalonate semialdehyde => Propanoyl-CoA. (S)-Methylmalonate semialdehyde + CoA + NAD+ <=> Propanoyl-CoA + CO2 + NADH + H+ (R00935, EC 1.2.1.27). Catalysed by malonate-semialdehyde dehydrogenase (acetylating) / methylmalonate-semialdehyde dehydrogenase: 111593651.
- Succinate <=> Succinyl-CoA. GTP + Succinate + CoA <=> GDP + Orthophosphate + Succinyl-CoA (R00432, EC 6.2.1.4). Catalysed by succinyl-CoA synthetase alpha subunit: Scsalpha1 (111601559), Scsalpha2 (111601892); succinyl-CoA synthetase beta subunit: ScsbetaG (111593088), ScsbetaA (111601401).
- 2-Hydroxybutanoic acid <=> 2-Oxobutanoate. 2-Hydroxybutanoic acid + NAD+ <=> 2-Oxobutanoate + NADH + H+ (R01000, EC 1.1.1.27). Catalysed by L-lactate dehydrogenase: 111592299.

Other genes on the map:
- 111595474: L-lactate dehydrogenase

Modules complete in this genome:
- Malonate semialdehyde pathway, propanoyl-CoA => acetyl-CoA (M00013)
